Organism: Flavobacterium sediminis. Proteins placed by automatic annotation (unreviewed entries).

Member: N-acetylmuramic acid 6-phosphate etherase (EC 4.2.1.126). Genes: murQ (DI487_11920, A0A2U8QWI3)
  N-acetyl-D-muramate 6-phosphate + H2O = N-acetyl-D-glucosamine 6-phosphate + (R)-lactate [RHEA:26410]

Pathway: N-acetylmuramate degradation (amino-sugar metabolism) in Flavobacterium sediminis.
